L-proline biosynthesis in Aspergillus bertholletiae

Class: Amino-acid biosynthesis. Proteins placed by automatic annotation (unreviewed entries).

Sub-pathway: L-glutamate 5-semialdehyde from L-glutamate
Step 2 of 2: glutamate-5-semialdehyde dehydrogenase (EC 1.2.1.41). Genes: BDV26DRAFT_259335 (A0A5N7BCP2)
  L-glutamate 5-semialdehyde + phosphate + NADP(+) = L-glutamyl 5-phosphate + NADPH + H(+) [RHEA:19541]

Sub-pathway: L-glutamate 5-semialdehyde from L-ornithine
Step 1 of 1: ornithine aminotransferase (EC 2.6.1.13). Genes: BDV26DRAFT_298279 (A0A5N7AQ66), BDV26DRAFT_79989 (A0A5N7ASY7), BDV26DRAFT_282253 (A0A5N7B655)
  a 2-oxocarboxylate + L-ornithine = L-glutamate 5-semialdehyde + an L-alpha-amino acid [RHEA:13877]

Sub-pathway: L-proline from L-glutamate 5-semialdehyde
Step 1 of 1: pyrroline-5-carboxylate reductase (EC 1.5.1.2). Genes: BDV26DRAFT_291689 (A0A5N7BB35)
  L-proline + NADP(+) = (S)-1-pyrroline-5-carboxylate + NADPH + 2 H(+) [RHEA:14109]
